Pathway: Propanoate metabolism - Sphingobacterium faecium
KEGG pathway sfae00640
Organism: Sphingobacterium faecium (Prokaryotes > Bacteria > Bacteroidota > Sphingobacterium)
Projected from a reference pathway through KEGG orthologs, so not all of it need apply to this organism.
Class: Metabolism > Carbohydrate metabolism

Reactions
- Oxaloacetate + Propanoyl-CoA <=> 2-Methylcitrate. 2-Methylcitrate + CoA <=> Propanoyl-CoA + Oxaloacetate + H2O (R00931, EC 2.3.3.5). Catalysed by 2-methylcitrate synthase: prpC (MUK51_12415).
- 2-Methylcitrate => (Z)-But-2-ene-1,2,3-tricarboxylate. 2-Methylcitrate <=> (Z)-But-2-ene-1,2,3-tricarboxylate + H2O (R04424, EC 4.2.1.79). Catalysed by 2-methylcitrate dehydratase: MUK51_12410.
- (Z)-But-2-ene-1,2,3-tricarboxylate <=> (2S,3R)-3-Hydroxybutane-1,2,3-tricarboxylate. (2S,3R)-3-Hydroxybutane-1,2,3-tricarboxylate <=> (Z)-But-2-ene-1,2,3-tricarboxylate + H2O (R04425, EC 4.2.1.99). Catalysed by aconitate hydratase 2 / 2-methylisocitrate dehydratase: MUK51_04535; aconitate hydratase A / 2-methylisocitrate dehydratase: MUK51_04540, acnA (MUK51_05635).
- (2S,3R)-3-Hydroxybutane-1,2,3-tricarboxylate <=> Succinate. (2S,3R)-3-Hydroxybutane-1,2,3-tricarboxylate <=> Pyruvate + Succinate (R00409, EC 4.1.3.30). Catalysed by methylisocitrate lyase: prpB (MUK51_12420).
- Propanoyl-CoA <=> Propionyladenylate. Propionyladenylate + CoA <=> AMP + Propanoyl-CoA (R00926, EC 6.2.1.1). Catalysed by acetyl-CoA synthetase: acs (MUK51_00365).
- Propionyladenylate <=> Propanoate. ATP + Propanoate <=> Diphosphate + Propionyladenylate (R01354, EC 6.2.1.1). Catalysed by acetyl-CoA synthetase: acs.
- Enzyme N6-(dihydrolipoyl)lysine => Enzyme N6-(lipoyl)lysine. Enzyme N6-(dihydrolipoyl)lysine + NAD+ <=> Enzyme N6-(lipoyl)lysine + NADH + H+ (R07618, EC 1.8.1.4). Catalysed by dihydrolipoyl dehydrogenase: lpdA (MUK51_15220), lpdA (MUK51_15235).
- Acetyl-CoA => Malonyl-CoA. ATP + Acetyl-CoA + HCO3- <=> ADP + Orthophosphate + Malonyl-CoA (R00742, EC 6.4.1.2). Catalysed by acetyl-CoA carboxylase, biotin carboxylase subunit: accC (MUK51_14930); acetyl-CoA carboxylase carboxyl transferase subunit alpha: MUK51_08355; acetyl-CoA carboxylase carboxyl transferase subunit beta: accD (MUK51_15420); acetyl-CoA carboxylase biotin carboxyl carrier protein: accB (MUK51_14925).
- Succinate <=> Succinyl-CoA. ATP + Succinate + CoA <=> ADP + Orthophosphate + Succinyl-CoA (R00405, EC 6.2.1.5). Catalysed by succinyl-CoA synthetase alpha subunit: sucD (MUK51_14585); succinyl-CoA synthetase beta subunit: sucC (MUK51_15260).
- Glycerone phosphate => Methylglyoxal. Glycerone phosphate <=> Methylglyoxal + Orthophosphate (R01016, EC 4.2.3.3). Catalysed by methylglyoxal synthase: MUK51_09615.

Modules complete in this genome
- Methylcitrate cycle (M00982)
